# Base excision repair - Caenibius tardaugens
KEGG pathway ntd03410
Organism: Caenibius tardaugens (Prokaryotes > Bacteria > Alphaproteobacteria > Caenibius)
Projected from a reference pathway through KEGG orthologs, so not all of it need apply to this organism.
Class: Genetic Information Processing > Replication and repair

Genes
* nth (EGO55_11740): endonuclease III [K10773; EC 3.2.2.-, 4.2.99.18]
* EGO55_09545: uracil-DNA glycosylase [K03648; EC 3.2.2.27]
* mutY (EGO55_00255): A/G-specific adenine glycosylase [K03575; EC 3.2.2.31]
* EGO55_11770: bifunctional DNA-formamidopyrimidine glycosylase/DNA-(apurinic or apyrimidinic site) lyase [K10563; EC 3.2.2.23, 4.2.99.18]
* EGO55_13185: DNA-3-methyladenine glycosylase 2 family protein [K01247; EC 3.2.2.21]
* EGO55_09895: DNA-3-methyladenine glycosylase I [K01246; EC 3.2.2.20]
* EGO55_20350: hypothetical protein [K21929; EC 3.2.2.27]
* xth (EGO55_08620): exodeoxyribonuclease III [K01142; EC 3.1.11.2]
* EGO55_09665: exodeoxyribonuclease III [K01142; EC 3.1.11.2]
* polA (EGO55_15755): DNA polymerase I [K02335; EC 2.7.7.7]
* recJ (EGO55_17785): single-stranded-DNA-specific exonuclease RecJ [K07462; EC 3.1.-.-]
* ligA (EGO55_00145): NAD-dependent DNA ligase LigA [K01972; EC 6.5.1.2]
